Pathway: Aminoacyl-tRNA biosynthesis - Buteo buteo (common buzzard)
KEGG pathway bbut00970
Organism: Buteo buteo (common buzzard) (Eukaryotes > Animals > Birds > Accipitriformes)
Genes are placed on KEGG's reference pathway by orthology. The organism may not use every step.
Only part of this genome's gene assignments is listed here.
Class: Genetic Information Processing > Translation

[Reactions]
  L-Tyrosine => L-Tyrosyl-tRNA(Tyr). ATP + L-Tyrosine + tRNA(Tyr) <=> AMP + Diphosphate + L-Tyrosyl-tRNA(Tyr) (R02918, EC 6.1.1.1). Catalysed by tyrosyl-tRNA synthetase: YARS1 (142040087), YARS2 (142041779).
  L-Arginine => L-Arginyl-tRNA(Arg). ATP + L-Arginine + tRNA(Arg) <=> AMP + Diphosphate + L-Arginyl-tRNA(Arg) (R03646, EC 6.1.1.19). Catalysed by arginyl-tRNA synthetase: RARS2 (142039735), RARS1 (142044480).
  L-Asparagine => L-Asparaginyl-tRNA(Asn). ATP + L-Asparagine + tRNA(Asn) <=> AMP + Diphosphate + L-Asparaginyl-tRNA(Asn) (R03648, EC 6.1.1.22). Catalysed by asparaginyl-tRNA synthetase: NARS1 (142026526), NARS2 (142041401).
  L-Asparaginyl-tRNA(Asn) => L-Aspartyl-tRNA(Asn). L-Asparaginyl-tRNA(Asn) + L-Glutamate + Orthophosphate + ADP <=> L-Aspartyl-tRNA(Asn) + L-Glutamine + ATP + H2O (R04212, EC 6.3.5.6). Catalysed by aspartyl-tRNA(Asn)/glutamyl-tRNA(Gln) amidotransferase subunit B: GATB (142031910); aspartyl-tRNA(Asn)/glutamyl-tRNA(Gln) amidotransferase subunit C: GATC (142037378).
  L-Cysteine => L-Cysteinyl-tRNA(Cys). ATP + L-Cysteine + tRNA(Cys) <=> AMP + Diphosphate + L-Cysteinyl-tRNA(Cys) (R03650, EC 6.1.1.16). Catalysed by cysteinyl-tRNA synthetase: CARS1 (142040270), CARS2 (142044742).
  L-Glutamine => Glutaminyl-tRNA. ATP + L-Glutamine + tRNA(Gln) <=> AMP + Diphosphate + Glutaminyl-tRNA (R03652, EC 6.1.1.18). Catalysed by glutaminyl-tRNA synthetase: QARS1 (142042726).
  Glutaminyl-tRNA => L-Glutamyl-tRNA(Gln). Glutaminyl-tRNA + L-Glutamate + Orthophosphate + ADP <=> L-Glutamyl-tRNA(Gln) + L-Glutamine + ATP + H2O (R03905, EC 6.3.5.7). Catalysed by aspartyl-tRNA(Asn)/glutamyl-tRNA(Gln) amidotransferase subunit B: GATB; aspartyl-tRNA(Asn)/glutamyl-tRNA(Gln) amidotransferase subunit C: GATC.
  Glycine => Glycyl-tRNA(Gly). ATP + Glycine + tRNA(Gly) <=> AMP + Diphosphate + Glycyl-tRNA(Gly) (R03654, EC 6.1.1.14). Catalysed by glycyl-tRNA synthetase: GARS1 (142038727).
  L-Isoleucine => L-Isoleucyl-tRNA(Ile). ATP + L-Isoleucine + tRNA(Ile) <=> AMP + Diphosphate + L-Isoleucyl-tRNA(Ile) (R03656, EC 6.1.1.5). Catalysed by isoleucyl-tRNA synthetase: IARS2 (142037906), IARS1 (142042942).
  L-Leucine => L-Leucyl-tRNA. ATP + L-Leucine + tRNA(Leu) <=> AMP + Diphosphate + L-Leucyl-tRNA (R03657, EC 6.1.1.4). Catalysed by leucyl-tRNA synthetase: LARS2 (142043798), LARS1 (142044145).
  L-Lysine => L-Lysyl-tRNA. ATP + L-Lysine + tRNA(Lys) <=> AMP + Diphosphate + L-Lysyl-tRNA (R03658, EC 6.1.1.6). Catalysed by lysyl-tRNA synthetase, class II: KARS1 (142036496).
  L-Methionyl-tRNA + 10-Formyltetrahydrofolate <=> Tetrahydrofolate + N-Formylmethionyl-tRNA (R03940, EC 2.1.2.9). Catalysed by methionyl-tRNA formyltransferase: MTFMT (142038807).
  L-Phenylalanine => L-Phenylalanyl-tRNA(Phe). ATP + L-Phenylalanine + tRNA(Phe) <=> AMP + Diphosphate + L-Phenylalanyl-tRNA(Phe) (R03660, EC 6.1.1.20). Catalysed by phenylalanyl-tRNA synthetase alpha chain: FARSA (142029871), FARS2 (142042296); phenylalanyl-tRNA synthetase beta chain: FARSB (142032785).
  L-Proline => L-Prolyl-tRNA(Pro). ATP + L-Proline + tRNA(Pro) <=> AMP + Diphosphate + L-Prolyl-tRNA(Pro) (R03661, EC 6.1.1.15). Catalysed by prolyl-tRNA synthetase: PARS2 (142035512); bifunctional glutamyl/prolyl-tRNA synthetase: EPRS1 (142037908).
  L-Serine => L-Seryl-tRNA(Ser). ATP + L-Serine + tRNA(Ser) <=> AMP + Diphosphate + L-Seryl-tRNA(Ser) (R03662, EC 6.1.1.11). Catalysed by seryl-tRNA synthetase: SARS2 (142026670), SARS1 (142043699).
  L-Threonine => L-Threonyl-tRNA(Thr). ATP + L-Threonine + tRNA(Thr) <=> AMP + Diphosphate + L-Threonyl-tRNA(Thr) (R03663, EC 6.1.1.3). Catalysed by threonyl-tRNA synthetase: TARS1 (142027411), TARS2 (142036987), TARS3 (142039139).
  L-Tryptophan => L-Tryptophanyl-tRNA(Trp). ATP + L-Tryptophan + tRNA(Trp) <=> AMP + Diphosphate + L-Tryptophanyl-tRNA(Trp) (R03664, EC 6.1.1.2). Catalysed by tryptophanyl-tRNA synthetase: WARS1 (142031938), WARS2 (142033907).
  L-Valine => L-Valyl-tRNA(Val). ATP + L-Valine + tRNA(Val) <=> AMP + Diphosphate + L-Valyl-tRNA(Val) (R03665, EC 6.1.1.9). Catalysed by valyl-tRNA synthetase: VARS1 (142026159), VARS2 (142026193).
  L-Aspartate => L-Aspartyl-tRNA(Asp). tRNA(Asp) + L-Aspartate + ATP <=> L-Aspartyl-tRNA(Asp) + Diphosphate + AMP (R05577, EC 6.1.1.12). Catalysed by aspartyl-tRNA synthetase: DARS2 (142035883); aspartyl-tRNA synthetase: DARS1 (142031455).
  L-Glutamate => L-Glutamyl-tRNA(Glu). tRNA(Glu) + L-Glutamate + ATP <=> L-Glutamyl-tRNA(Glu) + Diphosphate + AMP (R05578, EC 6.1.1.17). Catalysed by glutamyl-tRNA synthetase: EARS2 (142045402); bifunctional glutamyl/prolyl-tRNA synthetase: EPRS1.
  L-Serine => L-Seryl-tRNA(Sec). ATP + L-Serine + tRNA(Sec) <=> AMP + Diphosphate + L-Seryl-tRNA(Sec) (R08218, EC 6.1.1.11). Catalysed by seryl-tRNA synthetase: SARS2, SARS1.
  L-Seryl-tRNA(Sec) => O-Phosphoseryl-tRNA(Sec). L-Seryl-tRNA(Sec) + ATP <=> O-Phosphoseryl-tRNA(Sec) + ADP (R08223, EC 2.7.1.164). Catalysed by O-phosphoseryl-tRNA(Sec) kinase: PSTK (142030496).
  O-Phosphoseryl-tRNA(Sec) => L-Selenocysteinyl-tRNA(Sec). O-Phosphoseryl-tRNA(Sec) + Selenophosphoric acid + H2O <=> L-Selenocysteinyl-tRNA(Sec) + 2 Orthophosphate (R08224, EC 2.9.1.2). Catalysed by O-phospho-L-seryl-tRNASec:L-selenocysteinyl-tRNA synthase: SEPSECS (142029297).
